Citrulline biosynthesis

Organism: Malus domestica
Source: Plant Reactome R-MDO-1119495; GO: L-citrulline biosynthetic process (GO:0019240)

Inferred computationally, by protein orthology, from the curated rice pathway; names of forms and residue numbers follow that pathway's proteins.

Part of: Amino acid biosynthesis

Steps, following the curated links (steps without a link are placed after those that make their inputs):

1. Glutaminase
Reaction: L-Gln + H2O → L-Glu + NH3
Location: cytosol
Enzyme or catalyst: glutaminase, glutaminase activity (EC 3.5.1.2)
Where:
  L-Gln = L-glutamine zwitterion
  L-Glu = L-glutamate(1-)
  glutaminase = any of Homologues of LOC_Os02g47850, Homologues of LOC_Os06g15420
  Homologues of LOC_Os02g47850 = any of LOC103429814, MD15G0295100, LOC103447071
  Homologues of LOC_Os06g15420 = any of LOC103432594, MD15G0281100
Next: step 2

2. glutamate 5-kinase
Reaction: L-Glu + ATP → L-glutamate-5-phosphate + ADP
Location: cytosol
Enzyme or catalyst: Homologues of Glutamate 5-kinase/Glutamate-5-semialdehyde dehydrogenase (LOC_OS05G38150), glutamate 5-kinase activity (EC 2.7.2.11)
Where:
  L-glutamate-5-phosphate = L-gamma-glutamyl phosphate
  Homologues of Glutamate 5-kinase/Glutamate-5-semialdehyde dehydrogenase (LOC_OS05G38150) = any of MD04G0108200, MD12G0124600
Next: step 3

3. glutamate-5-semialdehyde dehydrogenase
Reaction: L-glutamate-5-phosphate + NADPH + H+ → L-Glu5S + Pi + NADP+
Location: cytosol
Enzyme or catalyst: Homologues of Glutamate 5-kinase/Glutamate-5-semialdehyde dehydrogenase (LOC_OS05G38150), glutamate-5-semialdehyde dehydrogenase (NADP+) activity (EC 1.2.1.41)
Where:
  L-Glu5S = L-glutamic 5-semialdehyde zwitterion
Next: step 5
Leads on, in another pathway, to: ornithine aminotransferase (in Proline biosynthesis V (from arginine))

4. arginase
Reaction: L-Arg + H2O → L-Orn + Urea
Location: cytosol
Enzyme or catalyst: LOC103436082, arginase activity (EC 3.5.3.1)
Where:
  L-Arg = L-argininium(1+)
  L-Orn = L-ornithinium(1+)
Next: step 5
Leads on, in another pathway, to: ornithine aminotransferase (in Proline biosynthesis V (from arginine))

5. ornithine aminotransferase (L-glutamate-5-semialdehyde to L-ornithine)
Reaction: L-Glu + L-Glu5S → L-Orn + 2OG
Location: cytosol
Where:
  2OG = 2-oxoglutarate(2-)

6. Proline dehydrogenase
Reaction: FAD + L-Pro → FADH2 + 1PYR-5COOH
Location: mitochondrial matrix
Enzyme or catalyst: Homologues of Proline dehydrogenase, proline dehydrogenase activity (EC 1.5.5.2)
Where:
  L-Pro = L-proline zwitterion
  1PYR-5COOH = (S)-1-pyrroline-5-carboxylate
  Homologues of Proline dehydrogenase = any of MD17G0062400, LOC103421546, LOC103440728
Leads on, in another pathway, to: 1-pyrroline-5-carboxylate dehydrogenase (in Proline degradation)

Members (11): LOC103421546, LOC103429814, LOC103432594, LOC103436082, LOC103440728, LOC103447071, MD04G0108200, MD12G0124600, MD15G0281100, MD15G0295100, MD17G0062400